L-phenylalanine biosynthesis in Cloacibacterium normanense

Class: Amino-acid biosynthesis. Proteins placed by automatic annotation (unreviewed entries).

Sub-pathway: phenylpyruvate from prephenate
Step 1 of 1: prephenate dehydratase (EC 4.2.1.51); chorismate mutase (EC 5.4.99.5). Genes: BHF72_1091 (A0A1E5UHH6)
  prephenate + H(+) = 3-phenylpyruvate + CO2 + H2O [RHEA:21648]
  chorismate = prephenate [RHEA:13897]
